Organism: Stentor coeruleus. Proteins placed by automatic annotation (unreviewed entries).

Other members. Genes: SteCoe_19463 (A0A1R2BU20)

Pathway: polypeptide chain elongation (protein biosynthesis) in Stentor coeruleus.
